EMBL GEMs Paenibacillus yonginensis DCY84: NAD Metabolism
Organism: Paenibacillus yonginensis DCY84
4 reactions and 3 genes.
The model file names no subsystems; reactions are grouped by the subsystem or pathway that their identifiers have in BiGG, VMH, KEGG or MetaCyc, so a group may be only a fragment of its pathway.

- H2O + NMN -> Phosphate + N Ribosylnicotinamide C11H15N2O5 in the cytosol. Nicotinamide ribonucleotide phosphohydrolase (EC 3.1.3.5), encoded by WP_068694332.1.
- Phosphate + N Ribosylnicotinamide C11H15N2O5 <-> H+ + Nicotinamide + Alpha-D-Ribose 1-phosphate in the cytosol. Purine nucleoside phosphorylase (EC 2.4.2.1), encoded by WP_068693800.1 or WP_068696032.1.
- H+ + Nicotinate + Alpha-D-Ribose 1-phosphate -> Phosphate + Nicotinate D-ribonucleoside in the cytosol. Nucleotide phosphatase (EC 2.4.2.1), no gene assigned.
- ATP + Nicotinate D-ribonucleoside -> ADP + H+ + Nicotinate D-ribonucleotide in the cytosol. Nicotinate D-ribonucleotide synthase (ATP) (EC 2.7.1.173), encoded by WP_068694332.1.

Genes: WP_068694332.1, WP_068693800.1, WP_068696032.1